# Protein homeostasis > ubiquitin-proteasome system > 26S proteasome > 20S core particle > beta-type components > component beta type-1

Organism: Malus domestica
Source: MapMan bin assignment (PLAZA 5.0)

Genes assigned to this bin (4):
MD13G1234400 MD16G1239000 MD15G1103300 MD08G1124600

Identifier: 19.2.5.1.2.1
Parent bin: Protein homeostasis > ubiquitin-proteasome system > 26S proteasome > 20S core particle > beta-type components
